A KEGG organism pathway
Organism: Algirhabdus cladophorae (Prokaryotes > Bacteria > Alphaproteobacteria > Algirhabdus)
Projected from a reference pathway through KEGG orthologs, so not all of it need apply to this organism.
Only part of this genome's gene assignments is listed here.

## Reaction sequence 1 (genes listed for only part of it)
(1) L-Glutamate => N-Acetyl-L-glutamate. Reaction R00259.
(2) N-Acetyl-L-glutamate => N-Acetyl-L-glutamate 5-phosphate. ATP + N-Acetyl-L-glutamate <=> ADP + N-Acetyl-L-glutamate 5-phosphate (R02649, EC 2.7.2.8). Catalysed by acetylglutamate kinase: argB (ACIRQ6_14810).
(3) N-Acetyl-L-glutamate 5-phosphate => N-Acetyl-L-glutamate 5-semialdehyde. N-Acetyl-L-glutamate 5-semialdehyde + Orthophosphate + NADP+ <=> N-Acetyl-L-glutamate 5-phosphate + NADPH + H+ (R03443, EC 1.2.1.38). Catalysed by N-acetyl-gamma-glutamyl-phosphate reductase: argC (ACIRQ6_06045).
(4) N-Acetyl-L-glutamate 5-semialdehyde => N-Acetylornithine. N-Acetylornithine + 2-Oxoglutarate <=> N-Acetyl-L-glutamate 5-semialdehyde + L-Glutamate (R02283, EC 2.6.1.11). Catalysed by acetylornithine/N-succinyldiaminopimelate aminotransferase: ACIRQ6_04060.
(5) N-Acetylornithine => L-Ornithine. N-Acetylornithine + H2O <=> Acetate + L-Ornithine (R00669, EC 3.5.1.16). Catalysed by acetylornithine deacetylase: argE (ACIRQ6_12710).

## Reaction sequence 2 (genes listed for only part of it)
(1) L-Glutamate => N-Acetyl-L-glutamate. Reaction R00259.
(2) N-Acetyl-L-glutamate => N-Acetyl-L-glutamate 5-phosphate. Reaction R02649 (argB), as in step 2 of reaction sequence 1.
(3) N-Acetyl-L-glutamate 5-phosphate => N-Acetyl-L-glutamate 5-semialdehyde. Reaction R03443 (argC), as in step 3 of reaction sequence 1.
(4) N-Acetyl-L-glutamate 5-semialdehyde => N-Acetylornithine. Reaction R02283 (ACIRQ6_04060), as in step 4 of reaction sequence 1.
(5) N-Acetylornithine + Carbamoyl phosphate => N-Acetyl-L-citrulline. Reaction R07245.
(6) N-Acetyl-L-citrulline => L-Citrulline. N-Acetyl-L-citrulline + H2O <=> Acetate + L-Citrulline (R09107, EC 3.5.1.16). Catalysed by acetylornithine deacetylase: argE.
(7) L-Citrulline + L-Aspartate => N-(L-Arginino)succinate. Reaction R01954.
(8) N-(L-Arginino)succinate => L-Arginine + Fumarate. N-(L-Arginino)succinate <=> Fumarate + L-Arginine (R01086, EC 4.3.2.1). Catalysed by argininosuccinate lyase: argH (ACIRQ6_01065).

## Reaction sequence 3 (genes listed for only part of it)
(1) Ammonia => Carbamoyl phosphate. Reaction R00149.
(2) Carbamoyl phosphate + L-Ornithine => L-Citrulline. Carbamoyl phosphate + L-Ornithine <=> Orthophosphate + L-Citrulline (R01398, EC 2.1.3.3). Catalysed by ornithine carbamoyltransferase: argF (ACIRQ6_04070).
(3) L-Citrulline + L-Aspartate => N-(L-Arginino)succinate. Reaction R01954.
(4) N-(L-Arginino)succinate => L-Arginine + Fumarate. Reaction R01086 (argH), as in step 8 of reaction sequence 2.
(5) L-Arginine => L-Ornithine + Urea. L-Arginine + H2O <=> L-Ornithine + Urea (R00551, EC 3.5.3.1). Catalysed by arginase: rocF (ACIRQ6_00855).

## Further reactions
  L-Glutamine => Carbamoyl phosphate. 2 ATP + L-Glutamine + HCO3- + H2O <=> 2 ADP + Orthophosphate + L-Glutamate + Carbamoyl phosphate (R00575, EC 6.3.5.5). Catalysed by carbamoyl-phosphate synthase large subunit: carB (ACIRQ6_03905); carbamoyl-phosphate synthase small subunit: carA (ACIRQ6_11615).
  L-Glutamine => Ammonia. L-Glutamine + H2O <=> L-Glutamate + Ammonia (R00256, EC 3.5.1.2, 6.3.5.5). Catalysed by carbamoyl-phosphate synthase large subunit: carB; carbamoyl-phosphate synthase small subunit: carA; phosphoribosylformylglycinamidine synthase subunit PurQ / glutaminase: purQ (ACIRQ6_07165).
  Urea => Ammonia + HCO3-. Urea + 2 H2O <=> HCO3- + 2 Ammonia (R13420, EC 3.5.1.5). Catalysed by urease subunit alpha: ureC (ACIRQ6_03035); urease subunit beta: ACIRQ6_03030.

The pathway described above: Arginine biosynthesis - Algirhabdus cladophorae
KEGG pathway acld00220
Class: Metabolism > Amino acid metabolism

## Modules complete in this genome
  Ornithine biosynthesis, glutamate => ornithine (M00028)
